Carbapenem biosynthesis - Polynucleobacter necessarius
KEGG pathway pne00332
Organism: Polynucleobacter necessarius (Prokaryotes > Bacteria > Betaproteobacteria > Polynucleobacter)
Genes are placed on KEGG's reference pathway by orthology. The organism may not use every step.
Only part of this genome's gene assignments is listed here.
Class: Metabolism > Biosynthesis of other secondary metabolites

Carbapenems are broad-spectrum beta-lactam antibiotics, which are often considered as the antibiotics of last resort. A naturally occurring carbapenem, thienamycin, was first discovered in Streptomyces cattleya. This diagram shows how a simple carbapenem, carbapenem-3-carboxylate, is synthesized from malonyl-CoA and pyrroline-5-carboxylate. For structurally complex carbapenems, such as thienamycin, olivanic acid, epi-thienamycin and carbapenems of the OA-6129 group, uncertainty remains about the mechanism and timing for the inversion of the C-5 carbapenam bridgehead, the desaturation of the C-2/C-3 bond and the attachment of the C-2 and C-6 side chains.

## Reactions
- L-Glutamate => L-Glutamyl 5-phosphate. ATP + L-Glutamate <=> ADP + L-Glutamyl 5-phosphate (R00239, EC 2.7.2.11). Catalysed by glutamate 5-kinase: Pnec_0215.
- L-Glutamyl 5-phosphate => L-Glutamate 5-semialdehyde. L-Glutamate 5-semialdehyde + Orthophosphate + NADP+ <=> L-Glutamyl 5-phosphate + NADPH + H+ (R03313, EC 1.2.1.41). Catalysed by glutamate-5-semialdehyde dehydrogenase: Pnec_0257.
